N-glycan degradation in Aspergillus taichungensis

Class: Glycan metabolism. Proteins placed by automatic annotation (unreviewed entries).

Other members. Genes: BDW42DRAFT_199163 (A0A2J5HG64), BDW42DRAFT_178556 (A0A2J5HHY9), BDW42DRAFT_6410 (A0A2J5HJR5), BDW42DRAFT_168064 (A0A2J5HWV4), BDW42DRAFT_167531 (A0A2J5HX95), BDW42DRAFT_141791 (A0A2J5I6Q8), BDW42DRAFT_182673 (A0A2J5I815), BDW42DRAFT_182698 (A0A2J5I893)
